A KEGG organism pathway
Organism: Yersinia aldovae (Prokaryotes > Bacteria > Enterobacteria > Yersinia)
Projected from a reference pathway through KEGG orthologs, so not all of it need apply to this organism.

## Reaction sequence 1
Step 1: 5-Phospho-alpha-D-ribose 1-diphosphate + L-Glutamine => 5-Phosphoribosylamine. 5-Phosphoribosylamine + Diphosphate + L-Glutamate <=> L-Glutamine + 5-Phospho-alpha-D-ribose 1-diphosphate + H2O (R01072, EC 2.4.2.14). Catalysed by amidophosphoribosyltransferase: purF (AT01_1209).
Step 2: 5-Phosphoribosylamine => 5'-Phosphoribosylglycinamide. ATP + 5-Phosphoribosylamine + Glycine <=> ADP + Orthophosphate + 5'-Phosphoribosylglycinamide (R04144, EC 6.3.4.13). Catalysed by phosphoribosylamine---glycine ligase: purD (AT01_2163).
Step 3: 5'-Phosphoribosylglycinamide => 5'-Phosphoribosyl-N-formylglycinamide. 10-Formyltetrahydrofolate + 5'-Phosphoribosylglycinamide <=> Tetrahydrofolate + 5'-Phosphoribosyl-N-formylglycinamide (R04325, EC 2.1.2.2). Catalysed by phosphoribosylglycinamide formyltransferase 1: purN (AT01_3594). Alternatively: Formate + ATP + 5'-Phosphoribosylglycinamide <=> ADP + Orthophosphate + 5'-Phosphoribosyl-N-formylglycinamide (R06974, EC 6.3.1.21). Catalysed by phosphoribosylglycinamide formyltransferase 2: purT (AT01_802).
Step 4: 5'-Phosphoribosyl-N-formylglycinamide => 2-(Formamido)-N1-(5'-phosphoribosyl)acetamidine. ATP + 5'-Phosphoribosyl-N-formylglycinamide + L-Glutamine + H2O <=> ADP + Orthophosphate + 2-(Formamido)-N1-(5'-phosphoribosyl)acetamidine + L-Glutamate (R04463, EC 6.3.5.3). Catalysed by phosphoribosylformylglycinamidine synthase: purL (AT01_3505).
Step 5: 2-(Formamido)-N1-(5'-phosphoribosyl)acetamidine => Aminoimidazole ribotide. ATP + 2-(Formamido)-N1-(5'-phosphoribosyl)acetamidine <=> ADP + Orthophosphate + Aminoimidazole ribotide (R04208, EC 6.3.3.1). Catalysed by phosphoribosylformylglycinamidine cyclo-ligase: purM (AT01_3595).
Step 6: Aminoimidazole ribotide => 5-Carboxyamino-1-(5-phospho-D-ribosyl)imidazole. ATP + Aminoimidazole ribotide + HCO3- <=> ADP + Orthophosphate + 5-Carboxyamino-1-(5-phospho-D-ribosyl)imidazole (R07404, EC 6.3.4.18). Catalysed by 5-(carboxyamino)imidazole ribonucleotide synthase: purK (AT01_1378).
Step 7: 5-Carboxyamino-1-(5-phospho-D-ribosyl)imidazole <=> 1-(5-Phospho-D-ribosyl)-5-amino-4-imidazolecarboxylate (R07405, EC 5.4.99.18). Catalysed by 5-(carboxyamino)imidazole ribonucleotide mutase: purE (AT01_1377).
Step 8: 1-(5-Phospho-D-ribosyl)-5-amino-4-imidazolecarboxylate <=> 1-(5'-Phosphoribosyl)-5-amino-4-(N-succinocarboxamide)-imidazole. ATP + 1-(5-Phospho-D-ribosyl)-5-amino-4-imidazolecarboxylate + L-Aspartate <=> ADP + Orthophosphate + 1-(5'-Phosphoribosyl)-5-amino-4-(N-succinocarboxamide)-imidazole (R04591, EC 6.3.2.6). Catalysed by phosphoribosylaminoimidazole-succinocarboxamide synthase: purC (AT01_3606).
Step 9: 1-(5'-Phosphoribosyl)-5-amino-4-(N-succinocarboxamide)-imidazole <=> 1-(5'-Phosphoribosyl)-5-amino-4-imidazolecarboxamide. 1-(5'-Phosphoribosyl)-5-amino-4-(N-succinocarboxamide)-imidazole <=> Fumarate + 1-(5'-Phosphoribosyl)-5-amino-4-imidazolecarboxamide (R04559, EC 4.3.2.2). Catalysed by adenylosuccinate lyase: purB (AT01_858).
Step 10: 1-(5'-Phosphoribosyl)-5-amino-4-imidazolecarboxamide => 1-(5'-Phosphoribosyl)-5-formamido-4-imidazolecarboxamide. 10-Formyltetrahydrofolate + 1-(5'-Phosphoribosyl)-5-amino-4-imidazolecarboxamide <=> Tetrahydrofolate + 1-(5'-Phosphoribosyl)-5-formamido-4-imidazolecarboxamide (R04560, EC 2.1.2.3). Catalysed by phosphoribosylaminoimidazolecarboxamide formyltransferase / IMP cyclohydrolase: purH (AT01_2162).
Step 11: 1-(5'-Phosphoribosyl)-5-formamido-4-imidazolecarboxamide <=> IMP. IMP + H2O <=> 1-(5'-Phosphoribosyl)-5-formamido-4-imidazolecarboxamide (R01127, EC 3.5.4.10). Catalysed by phosphoribosylaminoimidazolecarboxamide formyltransferase / IMP cyclohydrolase: purH.

## Reaction sequence 2
Step 1: IMP => Xanthosine 5'-phosphate. IMP + NAD+ + H2O <=> Xanthosine 5'-phosphate + NADH + H+ (R01130, EC 1.1.1.205). Catalysed by IMP dehydrogenase: guaB (AT01_3553).
Step 2: Xanthosine 5'-phosphate => GMP. ATP + Xanthosine 5'-phosphate + Ammonia <=> AMP + Diphosphate + GMP (R01230, EC 6.3.5.2). Catalysed by GMP synthase (glutamine-hydrolysing): guaA (AT01_3554). Alternatively: ATP + Xanthosine 5'-phosphate + L-Glutamine + H2O <=> AMP + Diphosphate + GMP + L-Glutamate (R01231, EC 6.3.5.2). Catalysed by GMP synthase (glutamine-hydrolysing): guaA.
Step 3: GMP <=> GDP. ATP + GMP <=> ADP + GDP (R00332, EC 2.7.4.8). Catalysed by guanylate kinase: gmk (AT01_2430).
Step 4: GDP <=> GTP. ATP + GDP <=> ADP + GTP (R00330, EC 2.7.4.6). Catalysed by nucleoside-diphosphate kinase: ndk (AT01_3541).

## Reaction sequence 3
Step 1: IMP => N6-(1,2-Dicarboxyethyl)-AMP. GTP + IMP + L-Aspartate <=> GDP + Orthophosphate + N6-(1,2-Dicarboxyethyl)-AMP (R01135, EC 6.3.4.4). Catalysed by adenylosuccinate synthase: purA (AT01_2919).
Step 2: N6-(1,2-Dicarboxyethyl)-AMP => AMP. N6-(1,2-Dicarboxyethyl)-AMP <=> Fumarate + AMP (R01083, EC 4.3.2.2). Catalysed by adenylosuccinate lyase: purB.
Step 3: AMP <=> ADP. ATP + AMP <=> 2 ADP (R00127, EC 2.7.4.3). Catalysed by adenylate kinase: adk (AT01_1407).
Step 4: ADP <=> ATP. ATP + NDP <=> ADP + Nucleoside triphosphate (R00331, EC 2.7.4.6). Catalysed by nucleoside-diphosphate kinase: ndk.

## Reaction sequence 4
Step 1: ADP => dADP. dADP + Thioredoxin disulfide + H2O <=> Thioredoxin + ADP (R02017, EC 1.17.4.1). Catalysed by ribonucleoside-diphosphate reductase alpha chain: AT01_3416, AT01_1146; ribonucleoside-diphosphate reductase beta chain: nrdB (AT01_1147), AT01_3415.
Step 2: dADP <=> dATP. ATP + dADP <=> ADP + dATP (R01137, EC 2.7.4.6). Catalysed by nucleoside-diphosphate kinase: ndk.
Step 3: New starting compound: GDP => dGDP. dGDP + Thioredoxin disulfide + H2O <=> GDP + Thioredoxin (R02019, EC 1.17.4.1). Catalysed by ribonucleoside-diphosphate reductase alpha chain: AT01_3416, AT01_1146; ribonucleoside-diphosphate reductase beta chain: nrdB, AT01_3415.
Step 4: dGDP <=> dGTP. ATP + dGDP <=> ADP + dGTP (R01857, EC 2.7.4.6). Catalysed by nucleoside-diphosphate kinase: ndk.
Step 5: New starting compound: CDP => dCDP. dCDP + Thioredoxin disulfide + H2O <=> Thioredoxin + CDP (R02024, EC 1.17.4.1). Catalysed by ribonucleoside-diphosphate reductase alpha chain: AT01_3416, AT01_1146; ribonucleoside-diphosphate reductase beta chain: nrdB, AT01_3415.
Step 6: dCDP => dCTP. ATP + dCDP <=> ADP + dCTP (R02326, EC 2.7.4.6). Catalysed by nucleoside-diphosphate kinase: ndk.
Step 7: New starting compound: UDP => dUDP. dUDP + Thioredoxin disulfide + H2O <=> Thioredoxin + UDP (R02018, EC 1.17.4.1). Catalysed by ribonucleoside-diphosphate reductase alpha chain: AT01_3416, AT01_1146; ribonucleoside-diphosphate reductase beta chain: nrdB, AT01_3415.
Step 8: dUDP => dUTP. ATP + dUDP <=> ADP + dUTP (R02331, EC 2.7.4.6). Catalysed by nucleoside-diphosphate kinase: ndk.

## Reaction sequence 5 (genes listed for only part of it)
Step 1: AMP => IMP. Reaction R00181. No gene is listed for this step.
Step 2: IMP => Inosine. IMP + H2O <=> Inosine + Orthophosphate (R01126, EC 3.1.3.5, 3.1.3.-). Catalysed by 5'-nucleotidase: AT01_3763; 5'/3'-nucleotidase: surE (AT01_3298); 5'-nucleotidase / UDP-sugar diphosphatase: ushA (AT01_1394); GMP/IMP 5'-nucleotidase: AT01_2691.
Step 3: From the substrate of step 1: AMP => Adenosine. AMP + H2O <=> Adenosine + Orthophosphate (R00183, EC 3.1.3.5). Catalysed by 5'-nucleotidase: AT01_3763; 5'/3'-nucleotidase: surE; 5'-nucleotidase / UDP-sugar diphosphatase: ushA.
Step 4: Adenosine => Inosine. Adenosine + H2O <=> Inosine + Ammonia (R01560, EC 3.5.4.4). Catalysed by adenosine deaminase: add (AT01_445); purine-nucleoside/S-methyl-5'-thioadenosine phosphorylase / adenosine deaminase: AT01_3376.
Step 5: Inosine <=> Hypoxanthine. Inosine + Orthophosphate <=> Hypoxanthine + alpha-D-Ribose 1-phosphate (R01863, EC 2.4.2.1). Catalysed by purine-nucleoside phosphorylase: deoD (AT01_3095); purine-nucleoside/S-methyl-5'-thioadenosine phosphorylase / adenosine deaminase: AT01_3376; purine/pyrimidine-nucleoside phosphorylase: AT01_1502.
Step 6: Hypoxanthine => Xanthine. Reaction R01768 or R01769. No gene is listed for this step.
Step 7: Xanthine => Urate. Reaction R02103 or R02107. No gene is listed for this step.

## Reaction sequence 6 (genes listed for only part of it)
Step 1: GMP => Guanosine. GMP + H2O <=> Guanosine + Orthophosphate (R01227, EC 3.1.3.5, 3.1.3.-). Catalysed by 5'-nucleotidase: AT01_3763; 5'/3'-nucleotidase: surE; 5'-nucleotidase / UDP-sugar diphosphatase: ushA; GMP/IMP 5'-nucleotidase: AT01_2691.
Step 2: Guanosine <=> Guanine. Guanosine + Orthophosphate <=> Guanine + alpha-D-Ribose 1-phosphate (R02147, EC 2.4.2.1). Catalysed by purine-nucleoside phosphorylase: deoD; purine-nucleoside/S-methyl-5'-thioadenosine phosphorylase / adenosine deaminase: AT01_3376; purine/pyrimidine-nucleoside phosphorylase: AT01_1502.
Step 3: Guanine => Xanthine. Reaction R01676. No gene is listed for this step.
Step 4: Xanthine => Urate. Reaction R02103 or R02107. No gene is listed for this step.

## Further reactions
- D-Ribose 5-phosphate => 5-Phospho-alpha-D-ribose 1-diphosphate. ATP + D-Ribose 5-phosphate <=> AMP + 5-Phospho-alpha-D-ribose 1-diphosphate (R01049, EC 2.7.6.1). Catalysed by ribose-phosphate pyrophosphokinase: prs (AT01_624).
- 1-(5'-Phosphoribosyl)-5-amino-4-imidazolecarboxamide <=> 5-Amino-4-imidazolecarboxyamide. 1-(5'-Phosphoribosyl)-5-amino-4-imidazolecarboxamide + Diphosphate <=> 5-Amino-4-imidazolecarboxyamide + 5-Phospho-alpha-D-ribose 1-diphosphate (R04378, EC 2.4.2.7). Catalysed by adenine phosphoribosyltransferase: apt (AT01_1419).
- AMP => Adenine. AMP + H2O <=> Adenine + D-Ribose 5-phosphate (R00182, EC 3.2.2.4). Catalysed by AMP nucleosidase: amn (AT01_409); pyrimidine/purine-5'-nucleotide nucleosidase: AT01_1611.
- Hypoxanthine => IMP. IMP + Diphosphate <=> Hypoxanthine + 5-Phospho-alpha-D-ribose 1-diphosphate (R01132, EC 2.4.2.8). Catalysed by hypoxanthine phosphoribosyltransferase: hpt (AT01_3239).
- Adenine <=> Deoxyadenosine. Deoxyadenosine + Orthophosphate <=> Adenine + 2-Deoxy-D-ribose 1-phosphate (R02557, EC 2.4.2.1). Catalysed by purine-nucleoside phosphorylase: deoD.
- dAMP <=> dADP. ATP + dAMP <=> ADP + dADP (R01547, EC 2.7.4.3). Catalysed by adenylate kinase: adk.
- dAMP <=> Deoxyadenosine. dAMP + H2O <=> Deoxyadenosine + Orthophosphate (R02088, EC 3.1.3.5, 3.1.3.89). Catalysed by 5'-nucleotidase: AT01_3763; 5'/3'-nucleotidase: surE; 5'-nucleotidase: AT01_152; 5'-deoxynucleotidase: AT01_1187; 5'-nucleotidase / UDP-sugar diphosphatase: ushA.
- Deoxyadenosine => Deoxyinosine. Deoxyadenosine + H2O <=> Deoxyinosine + Ammonia (R02556, EC 3.5.4.4). Catalysed by adenosine deaminase: add.
- Deoxyinosine <=> Hypoxanthine. Deoxyinosine + Orthophosphate <=> Hypoxanthine + 2-Deoxy-D-ribose 1-phosphate (R02748, EC 2.4.2.1). Catalysed by purine-nucleoside phosphorylase: deoD.
- AMP <=> Adenine. AMP + Diphosphate <=> Adenine + 5-Phospho-alpha-D-ribose 1-diphosphate (R00190, EC 2.4.2.7). Catalysed by adenine phosphoribosyltransferase: apt.
- Inosine <=> IMP. ATP + Inosine <=> ADP + IMP (R01131, EC 2.7.1.73). Catalysed by inosine kinase: gsk (AT01_1397).
- Adenosine <=> Adenine. Adenosine + Orthophosphate <=> Adenine + alpha-D-Ribose 1-phosphate (R01561, EC 2.4.2.1). Catalysed by purine-nucleoside phosphorylase: deoD; purine-nucleoside/S-methyl-5'-thioadenosine phosphorylase / adenosine deaminase: AT01_3376; purine/pyrimidine-nucleoside phosphorylase: AT01_1502.
- Xanthine => Xanthosine 5'-phosphate. Xanthosine 5'-phosphate + Diphosphate <=> Xanthine + 5-Phospho-alpha-D-ribose 1-diphosphate (R02142, EC 2.4.2.22, 2.4.2.8). Catalysed by hypoxanthine phosphoribosyltransferase: hpt; xanthine phosphoribosyltransferase: gpt (AT01_1518).
- Xanthosine 5'-phosphate => Xanthosine. Xanthosine 5'-phosphate + H2O <=> Xanthosine + Orthophosphate (R02719, EC 3.1.3.5). Catalysed by 5'-nucleotidase: AT01_3763; 5'/3'-nucleotidase: surE; 5'-nucleotidase / UDP-sugar diphosphatase: ushA.
- Xanthosine <=> Xanthine. Xanthosine + Orthophosphate <=> Xanthine + alpha-D-Ribose 1-phosphate (R02297, EC 2.4.2.1). Catalysed by purine-nucleoside phosphorylase: deoD; purine/pyrimidine-nucleoside phosphorylase: AT01_1502.
- Urea => HCO3- + Ammonia. Urea + 2 H2O <=> HCO3- + 2 Ammonia (R13420, EC 3.5.1.5). Catalysed by urease subunit alpha: ureC (AT01_3436); urease subunit beta: ureB (AT01_3435); urease subunit gamma: ureA (AT01_3434).
- P1,P4-Bis(5'-adenosyl)tetraphosphate => ADP. P1,P4-Bis(5'-adenosyl)tetraphosphate + H2O <=> 2 ADP (R00125, EC 3.6.1.41). Catalysed by bis(5'-nucleosyl)-tetraphosphatase (symmetrical): apaH (AT01_3142).
- ATP => AMP. ATP + H2O <=> AMP + Diphosphate (R00087, EC 3.6.1.9). Catalysed by nucleoside triphosphate diphosphatase: AT01_3273.
- ATP => 3',5'-Cyclic AMP. ATP <=> 3',5'-Cyclic AMP + Diphosphate (R00089, EC 4.6.1.1). Catalysed by adenylate cyclase, class 1: AT01_2281.
- 3',5'-Cyclic AMP => AMP. 3',5'-Cyclic AMP + H2O <=> AMP (R00191, EC 3.1.4.17, 3.1.4.53). Catalysed by 3',5'-cyclic-nucleotide phosphodiesterase: AT01_3790; 3',5'-cyclic-AMP phosphodiesterase: AT01_1951.
- ATP => dATP. ATP + Formate <=> dATP + CO2 + H2O (R11634, EC 1.1.98.6). Catalysed by ribonucleoside-triphosphate reductase (formate): nrdD (AT01_3000).
- GMP => IMP. IMP + Ammonia + NADP+ <=> GMP + NADPH + H+ (R01134, EC 1.7.1.7). Catalysed by GMP reductase: guaC (AT01_3213).
- GMP <=> Guanosine. ATP + Guanosine <=> ADP + GMP (R01228, EC 2.7.1.73). Catalysed by inosine kinase: gsk.
- Guanine => GMP. GMP + Diphosphate <=> Guanine + 5-Phospho-alpha-D-ribose 1-diphosphate (R01229, EC 2.4.2.22, 2.4.2.8). Catalysed by hypoxanthine phosphoribosyltransferase: hpt; xanthine phosphoribosyltransferase: gpt.
- dGTP => dGMP. dGTP + H2O <=> dGMP + Diphosphate (R01855, EC 3.6.1.-). Catalysed by XTP/dITP diphosphohydrolase: rdgB (AT01_1758).
- dGMP <=> Deoxyguanosine. dGMP + H2O <=> Deoxyguanosine + Orthophosphate (R01968, EC 3.1.3.5, 3.1.3.89). Catalysed by 5'-nucleotidase: AT01_3763; 5'/3'-nucleotidase: surE; 5'-nucleotidase: AT01_152; 5'-deoxynucleotidase: AT01_1187; 5'-nucleotidase / UDP-sugar diphosphatase: ushA.
- dGMP <=> dGDP. ATP + dGMP <=> ADP + dGDP (R02090, EC 2.7.4.8). Catalysed by guanylate kinase: gmk.
- N6-Succino-2-amino-2'-deoxyadenylate => dZMP. N6-Succino-2-amino-2'-deoxyadenylate <=> dZMP + Fumarate (R12851, EC 4.3.2.2). Catalysed by adenylosuccinate lyase: purB.
- dZMP => dZDP. dZMP + ATP <=> dZDP + ADP (R12852, EC 2.7.4.8). Catalysed by guanylate kinase: gmk.
- dZDP => dZTP. dZDP + ATP <=> dZTP + ADP (R12853, EC 2.7.4.6). Catalysed by nucleoside-diphosphate kinase: ndk.
- Deoxyguanosine <=> Guanine. Deoxyguanosine + Orthophosphate <=> Guanine + 2-Deoxy-D-ribose 1-phosphate (R01969, EC 2.4.2.1). Catalysed by purine-nucleoside phosphorylase: deoD.
- dGTP => Deoxyguanosine. dGTP + H2O <=> Deoxyguanosine + Triphosphate (R01856, EC 3.1.5.1). Catalysed by dGTPase: dgt (AT01_3266).
- GTP => GMP. GTP + H2O <=> GMP + Diphosphate (R00426, EC 3.6.1.9). Catalysed by nucleoside triphosphate diphosphatase: AT01_3273.
- GTP => Guanosine 3'-diphosphate 5'-triphosphate. ATP + GTP <=> AMP + Guanosine 3'-diphosphate 5'-triphosphate (R00429, EC 2.7.6.5). Catalysed by GTP pyrophosphokinase: relA (AT01_3272); GTP diphosphokinase / guanosine-3',5'-bis(diphosphate) 3'-diphosphatase: spoT (AT01_2432).
- Guanosine 3'-diphosphate 5'-triphosphate <=> Guanosine 3',5'-bis(diphosphate). Guanosine 3'-diphosphate 5'-triphosphate + H2O <=> Guanosine 3',5'-bis(diphosphate) + Orthophosphate (R03409, EC 3.6.1.11, 3.6.1.40). Catalysed by exopolyphosphatase / guanosine-5'-triphosphate,3'-diphosphate pyrophosphatase: AT01_3588, AT01_2306.
- Guanosine 3',5'-bis(diphosphate) <=> GDP. Guanosine 3',5'-bis(diphosphate) + H2O <=> GDP + Diphosphate (R00336, EC 3.1.7.2). Catalysed by GTP diphosphokinase / guanosine-3',5'-bis(diphosphate) 3'-diphosphatase: spoT.
- GTP => 3',5'-Cyclic GMP. GTP <=> 3',5'-Cyclic GMP + Diphosphate (R00434, EC 4.6.1.1). Catalysed by adenylate cyclase, class 1: AT01_2281.
- 3',5'-Cyclic GMP => GMP. 3',5'-Cyclic GMP + H2O <=> GMP (R01234, EC 3.1.4.17). Catalysed by 3',5'-cyclic-nucleotide phosphodiesterase: AT01_3790.
- GTP => dGTP. GTP + Formate <=> dGTP + CO2 + H2O (R11633, EC 1.1.98.6). Catalysed by ribonucleoside-triphosphate reductase (formate): nrdD.
- ITP => IDP. ITP + H2O <=> IDP + Orthophosphate (R00719, EC 3.6.1.73). Catalysed by inosine/xanthosine triphosphatase: AT01_3112.
- IDP <=> ITP. ATP + IDP <=> ADP + ITP (R00722, EC 2.7.4.6). Catalysed by nucleoside-diphosphate kinase: ndk.
- ITP => IMP. ITP + H2O <=> IMP + Diphosphate (R00720, EC 3.6.1.66). Catalysed by XTP/dITP diphosphohydrolase: rdgB; nucleoside triphosphate diphosphatase: AT01_3273.
- ADP-ribose => D-Ribose 5-phosphate. ADP-ribose + H2O <=> AMP + D-Ribose 5-phosphate (R01054, EC 3.6.1.13, 3.6.1.-). Catalysed by ADP-ribose diphosphatase: AT01_1953; ADP compounds hydrolase: nudE (AT01_2693).
- alpha-D-Ribose 1-phosphate <=> D-Ribose 5-phosphate (R01057, EC 5.4.2.2, 5.4.2.7). Catalysed by phosphoglucomutase: pgm (AT01_3780); phosphopentomutase: AT01_1429, deoB (AT01_3094).
- XTP => Xanthosine 5'-phosphate. XTP + H2O <=> Xanthosine 5'-phosphate + Diphosphate (R02720, EC 3.6.1.66). Catalysed by XTP/dITP diphosphohydrolase: rdgB.
- dIDP <=> dITP. ATP + dIDP <=> ADP + dITP (R03530, EC 2.7.4.6). Catalysed by nucleoside-diphosphate kinase: ndk.
- dITP => 2'-Deoxyinosine 5'-phosphate. dITP + H2O <=> 2'-Deoxyinosine 5'-phosphate + Diphosphate (R03531, EC 3.6.1.66). Catalysed by XTP/dITP diphosphohydrolase: rdgB.
- 2',3'-Cyclic AMP => 3'-AMP. 2',3'-Cyclic AMP + H2O <=> 3'-AMP (R03537, EC 3.1.4.16). Catalysed by 2',3'-cyclic-nucleotide 2'-phosphodiesterase / 3'-nucleotidase: AT01_3807, cpdB (AT01_2933).
- 3'-AMP => Adenosine. 3'-AMP + H2O <=> Adenosine + Orthophosphate (R01562, EC 3.1.3.6). Catalysed by 2',3'-cyclic-nucleotide 2'-phosphodiesterase / 3'-nucleotidase: AT01_3807, cpdB; 5'/3'-nucleotidase: surE.
- 2',3'-Cyclic GMP => Guanosine 3'-phosphate. 2',3'-Cyclic GMP + H2O <=> Guanosine 3'-phosphate (R05135, EC 3.1.4.16). Catalysed by 2',3'-cyclic-nucleotide 2'-phosphodiesterase / 3'-nucleotidase: AT01_3807, cpdB.
- Guanosine 3'-phosphate => Guanosine. Guanosine 3'-phosphate + H2O <=> Guanosine + Orthophosphate (R02148, EC 3.1.3.6). Catalysed by 2',3'-cyclic-nucleotide 2'-phosphodiesterase / 3'-nucleotidase: AT01_3807, cpdB; 5'/3'-nucleotidase: surE.
- Sulfate => Adenylyl sulfate. ATP + Sulfate <=> Diphosphate + Adenylyl sulfate (R00529, EC 2.7.7.4). Catalysed by sulfate adenylyltransferase subunit 1: cysN (AT01_3288); sulfate adenylyltransferase subunit 2: cysD (AT01_3287).
- Adenylyl sulfate => 3'-Phosphoadenylyl sulfate. ATP + Adenylyl sulfate <=> ADP + 3'-Phosphoadenylyl sulfate (R00509, EC 2.7.1.25). Catalysed by adenylylsulfate kinase: cysC (AT01_3289).

## Compounds on the reference map, across all species
ATP; ADP; CO2; Ammonia; AMP; GDP; Glycine; DNA; GTP; RNA; Glyoxylate; 3'-Phosphoadenylyl sulfate; Adenosine 3',5'-bisphosphate; Sulfate; L-Glutamine; ITP; Urea; IDP; D-Ribose 5-phosphate; 5-Phospho-alpha-D-ribose 1-diphosphate; IMP; dATP; GMP; Adenine; Carbamoyl phosphate; dADP; Oxalate; Adenosine; Adenylyl sulfate; Guanine; Hypoxanthine; dGTP; HCO3-; Inosine; ADP-ribose; Deoxyguanosine; dAMP; dGDP; dGMP; Urate; Xanthine; Guanosine; Allantoate; Deoxyadenosine; 3',5'-Cyclic AMP; (S)-Ureidoglycolate; alpha-D-Ribose 1-phosphate; Xanthosine 5'-phosphate; XTP; Oxalureate; 3',5'-Cyclic GMP; Guanosine 3',5'-bis(diphosphate); P1,P4-Bis(5'-adenosyl)tetraphosphate; P1,P4-Bis(5'-guanosyl) tetraphosphate; dIDP; dITP; 3'-AMP; Oxamate; Xanthosine; (S)-Ureidoglycine; (R)(-)-Allantoin; (S)-Allantoin; 2',3'-Cyclic AMP; N-Formiminoglycine; 5-Phosphoribosylamine; Aminoimidazole ribotide; Adenosine tetraphosphate; Inosine 5'-tetraphosphate; N6-(1,2-Dicarboxyethyl)-AMP; 5'-Phosphoribosylglycinamide; 5-Amino-4-imidazolecarboxyamide; 5'-Phosphoribosyl-N-formylglycinamide; P1,P4-Bis(5'-xanthosyl) tetraphosphate; Guanosine 3'-diphosphate 5'-triphosphate; 2-(Formamido)-N1-(5'-phosphoribosyl)acetamidine; 1-(5'-Phosphoribosyl)-5-amino-4-imidazolecarboxamide; 1-(5'-Phosphoribosyl)-5-formamido-4-imidazolecarboxamide; 1-(5-Phospho-D-ribosyl)-5-amino-4-imidazolecarboxylate; 1-(5'-Phosphoribosyl)-5-amino-4-(N-succinocarboxamide)-imidazole; 5-Aminoimidazole; Deoxyinosine; Urate-3-ribonucleoside; 5-Ureido-4-imidazole carboxylate; 5-Amino-4-imidazole carboxylate; Acetyl adenylate; Guanosine 3'-phosphate; 2',3'-Cyclic GMP; Imidazolone; 2'-Deoxyinosine 5'-phosphate; P1,P3-Bis(5'-adenosyl) triphosphate; 5'-Benzoylphosphoadenosine; 5'-Butyrylphosphoinosine; 5-Hydroxyisourate; 5-Hydroxy-2-oxo-4-ureido-2,5-dihydro-1H-imidazole-5-carboxylate; 5-Carboxyamino-1-(5-phospho-D-ribosyl)imidazole; N6-Succino-2-amino-2'-deoxyadenylate; dZMP; dZDP; dZTP; 8-Hydroxyadenine; 2,8-Dihydroxyadenine

This pathway is Purine metabolism - Yersinia aldovae.
KEGG pathway yal00230
Class: Metabolism > Nucleotide metabolism

## Modules complete in this genome
- De novo purine biosynthesis, PRPP + glutamine => IMP (M00048)
- Adenine ribonucleotide biosynthesis, IMP => ADP,ATP (M00049)
- Guanine ribonucleotide biosynthesis, IMP => GDP,GTP (M00050)
- Deoxyribonucleotide biosynthesis, ADP/GDP/CDP/UDP => dATP/dGTP/dCTP/dUTP (M00053)
- PRPP biosynthesis, ribose-5P => PRPP (M00005)

## Related pathways
- Pentose phosphate pathway; Arginine biosynthesis; Alanine, aspartate and glutamate metabolism; Glycine, serine and threonine metabolism; Histidine metabolism; Glyoxylate and dicarboxylate metabolism; Thiamine metabolism; Riboflavin metabolism; Folate biosynthesis
